Protein modification > acetylation > NatC N-terminal acetylase complex
Phyllostachys edulis, MapMan bin assignment (PLAZA 5.0)

Identifier: 18.2.3
Parent bin: Protein modification > acetylation
Child terms with annotated genes: Protein modification > acetylation > NatC N-terminal acetylase complex > catalytic component NAA30 (2); Protein modification > acetylation > NatC N-terminal acetylase complex > auxiliary component NAA35 (3)

Protein modification > acetylation > NatC N-terminal acetylase complex > catalytic component NAA30 (2):
PH02Gene08227, PH02Gene46574

Protein modification > acetylation > NatC N-terminal acetylase complex > auxiliary component NAA35 (3):
PH02Gene05818, PH02Gene19949, PH02Gene44107
